# Chromatin organisation > post-translational histone modification > histone acetylation > HD1-type histone deacetylase family > class-I histone deacetylase activities > SNL-HDA19 histone deacetylase complex > associated component HDC1

Organism: Beta vulgaris subsp. vulgaris
Source: MapMan bin assignment (MapMan store resource 534)

Genes assigned to this bin (1):
- bv4_077900_wqdr

Identifier: 12.3.2.3.1.2.5
Parent bin: Chromatin organisation > post-translational histone modification > histone acetylation > HD1-type histone deacetylase family > class-I histone deacetylase activities > SNL-HDA19 histone deacetylase complex
